# Coenzyme metabolism > iron-sulfur cluster assembly machinery > plastidial SUF system > assembly phase > SUF-BCD scaffold complex > component SUF-B

Organism: Allium sativum
Source: MapMan bin assignment (PLAZA 5.0)

Genes assigned to this bin (1):
- Asa7G06287

Identifier: 7.11.1.1.1.1
Parent bin: Coenzyme metabolism > iron-sulfur cluster assembly machinery > plastidial SUF system > assembly phase > SUF-BCD scaffold complex
